Heme O biosynthesis in Spirosoma agri

Class: Porphyrin-containing compound metabolism. Proteins placed by automatic annotation (unreviewed entries).

Sub-pathway: heme O from protoheme
Step 1 of 1: heme o synthase (EC 2.5.1.141). Genes: cyoE (GK091_17360, A0A6M0IK44)
  heme b + (2E,6E)-farnesyl diphosphate + H2O = Fe(II)-heme o + diphosphate [RHEA:28070]
